# Vitamin A Deficiency (SMP0120500, PW121754)

Organism: Mus musculus
Category: Metabolite Pathway / Disease

## Description
Vitamin A deficiency can be caused by many causes. A defect in the BCMO1 gene which codes for beta,beta-carotene 15,15’-monooxygenase is one of them. Beta,beta-carotene 15,15’-monooxygenase catalyzes the chemical reaction where the two substrates are beta-carotene and O2, whereas its product is retinal. A defect in this enzyme results in decrease of levels of retinal and vitamin A in serum; Signs and symptoms include night blindness, poor adaptation to darkness, dry skin and hair.

## Steps
1. Oxygen + B-Carotene => Retinal; EC 1.14.99.36; in Cytosol
2. all-trans-Retinoic acid + Reduced acceptor => Retinoyl b-glucuronide + Acceptor; catalyst: UDP-glucuronosyltransferase 1-1; EC 5.3.4.1; in Cytosol
3. NADP + 9-cis-Retinol => 9-cis-Retinal + NADPH; EC 1.1.1.300; in Cytosol
4. NAD + 9-cis-Retinal + Water => 9-cis-Retinoic acid + NADH; catalyst: Retinal dehydrogenase 1; EC 1.2.1.36; in Cytosol
5. NAD + 9-cis-Retinal + Water => 9-cis-Retinoic acid + NADH; EC 1.2.1.36; in Cytosol
6. NADP + 9-cis-Retinol <=> 9-cis-Retinal + NADPH; EC 1.1.1.300; in Cytosol
7. NADP + 9-cis-Retinol <=> 9-cis-Retinal + NADPH; EC 1.1.1.184; in Cytosol
8. Vitamin A => 4-Oxoretinol; EC 1.14.-.-; in Cytosol
9. Vitamin A + Reduced acceptor => All-trans-13,14-dihydroretinol + Acceptor; EC 1.3.99.23; in Cytosol
10. NAD + Vitamin A + Water => all-trans-Retinoic acid + NADH; catalyst: Retinal dehydrogenase 1; EC 1.2.1.36; in Cytosol
11. all-trans-Retinoic acid => 4-Hydroxyretinoic acid; EC 1.14.-.-; in Cytosol
12. 4-Hydroxyretinoic acid => 4-oxo-Retinoic acid; EC 1.14.-.-; in Cytosol
13. all-trans-Retinoic acid => all-trans-18-Hydroxyretinoic acid; EC 1.14.-.-; in Cytosol
14. all-trans-Retinoic acid => all-trans-5,6-Epoxyretinoic acid; catalyst: Cytochrome P450; EC 1.14.13.-; in Cytosol
15. all-trans-Retinoic acid => 9-cis-Retinoic acid; in Cytosol
16. NAD + Vitamin A + Water => all-trans-Retinoic acid + NADH; EC 1.2.1.36; in Cytosol
17. 11-cis-Retinaldehyde + NADP => 11-cis-Retinol + NADPH; EC 1.1.1.300; in Cytosol
18. 11-cis-Retinol + Acetyl-CoA => Coenzyme A + Retinyl palmitate; in Cytosol
19. PC(24:1(15Z)/15:0) + 11-cis-Retinol => Glycerophosphocholine + Retinyl palmitate; EC 2.3.1.135; in Cytosol
20. 11-cis-Retinol + Acetyl-CoA => Coenzyme A + Retinyl palmitate; EC 2.3.1.75; in Cytosol
21. 11-cis-Retinaldehyde + NADP => Retinal + NADPH; EC 1.1.1.300; in Cytosol
22. 11-cis-Retinaldehyde => Retinal; EC 1.1.-.-; in Cytosol
23. NAD + 11-cis-Retinaldehyde => Retinal + NADH; catalyst: Alcohol dehydrogenase 1A; EC 1.1.1.1; in Cytosol
24. 11-cis-Retinaldehyde => Retinal; EC 1.1.-.-; in Cytosol
25. 11-cis-Retinaldehyde + NADP => Retinal + NADPH; EC 1.1.1.300; in Cytosol
26. 11-cis-Retinaldehyde => Retinal; EC 1.1.1.-; in Cytosol
27. 11-cis-Retinaldehyde + NADP => Retinal + NADPH; EC 1.1.1.184; in Cytosol
28. DG(16:1(9Z)/22:0/0:0) + Retinyl ester => Vitamin A + TG(16:1(9Z)/22:0/16:1(9Z)); EC 3.1.1.3; in Cytosol
29. Vitamin A + PC(24:1(15Z)/15:0) => Glycerophosphocholine + Retinyl ester; EC 2.3.1.135; in Cytosol
30. Retinyl ester + Water => 11-cis-Retinol + Fatty Acid; EC 3.1.1.64; in Cytosol
31. Vitamin A + NADP => Retinal + NADPH; EC 1.1.1.300; in Cytosol
32. Vitamin A + Acetyl-CoA => Coenzyme A + Retinyl ester; in Cytosol
33. Vitamin A + Acetyl-CoA => Coenzyme A + Retinyl ester; EC 2.3.1.75; in Cytosol
34. Vitamin A => 9-cis-Retinol; in Cytosol
35. Lumirodopsin => Metarodopsin
36. Metarodopsin => Retinal
37. iodopsin => 11-cis-Retinaldehyde
38. 11-cis-Retinaldehyde => Rhodopsin
39. Rhodopsin => Bathorodopsin
40. Bathorodopsin => Lumirodopsin
41. Rhodopsin => iodopsin

## Metabolites
11-cis-Retinaldehyde; 11-cis-Retinol; 4-Hydroxyretinoic acid; 4-Oxoretinol; 4-oxo-Retinoic acid; 9-cis-Retinal; 9-cis-Retinoic acid; 9-cis-Retinol; Acceptor; Acetyl-CoA; All-trans-13,14-dihydroretinol; B-Carotene; Bathorodopsin; Coenzyme A; DG(16:1(9Z)/22:0/0:0); Fatty Acid; Glycerophosphocholine; Lumirodopsin; Metarodopsin; NAD; NADH; NADP; NADPH; Oxygen; PC(24:1(15Z)/15:0); Reduced acceptor; Retinal; Retinoyl b-glucuronide; Retinyl ester; Retinyl palmitate; Rhodopsin; TG(16:1(9Z)/22:0/16:1(9Z)); Vitamin A; Water; all-trans-18-Hydroxyretinoic acid; all-trans-5,6-Epoxyretinoic acid; all-trans-Retinoic acid; iodopsin

## References
PMID 18806089, PMID 3157987, PMID 2893758, PMID 3428612, PMID 19686838, PMID 16141072, PMID 15489334, PMID 19468303, PMID 21183079, PMID 9651397